Phosphatidylinositol signaling system - Purpureocillium takamizusanense
KEGG pathway ptkz04070
Organism: Purpureocillium takamizusanense (Eukaryotes > Fungi > Ascomycetes > Sordariomycetes)
Genes are placed on KEGG's reference pathway by orthology. The organism may not use every step.
Class: Environmental Information Processing > Signal transduction

Reactions:
  1D-myo-Inositol 3-phosphate => myo-Inositol. 1D-myo-Inositol 3-phosphate + H2O <=> myo-Inositol + Orthophosphate (R01187, EC 3.1.3.25). Catalysed by myo-inositol-1(or 4)-monophosphatase: JDV02_003517, JDV02_007971.
  myo-Inositol + CDP-diacylglycerol => 1-Phosphatidyl-D-myo-inositol. CDP-diacylglycerol + myo-Inositol <=> CMP + 1-Phosphatidyl-D-myo-inositol (R01802, EC 2.7.8.11). Catalysed by CDP-diacylglycerol--inositol 3-phosphatidyltransferase: pis1 (JDV02_006144).
  1-Phosphatidyl-D-myo-inositol => 1,2-Diacyl-sn-glycerol + Inositol 1-phosphate. 1-Phosphatidyl-D-myo-inositol + H2O <=> Inositol 1-phosphate + 1,2-Diacyl-sn-glycerol (R03332, EC 3.1.4.11). Catalysed by phosphatidylinositol phospholipase C, delta: JDV02_003499, JDV02_005831, JDV02_009846.
  Inositol 1-phosphate => myo-Inositol. Inositol 1-phosphate + H2O <=> myo-Inositol + Orthophosphate (R01185, EC 3.1.3.25). Catalysed by myo-inositol-1(or 4)-monophosphatase: JDV02_003517, JDV02_007971.
  Phosphatidate => CDP-diacylglycerol. CTP + Phosphatidate <=> Diphosphate + CDP-diacylglycerol (R01799, EC 2.7.7.41). Catalysed by phosphatidate cytidylyltransferase: CDS1 (JDV02_006611).
  1-Phosphatidyl-D-myo-inositol => 1-Phosphatidyl-1D-myo-inositol 4-phosphate. ATP + 1-Phosphatidyl-D-myo-inositol <=> ADP + 1-Phosphatidyl-1D-myo-inositol 4-phosphate (R03361, EC 2.7.1.67). Catalysed by phosphatidylinositol 4-kinase A: STT4 (JDV02_001584); phosphatidylinositol 4-kinase type 2: lsb6 (JDV02_000182); phosphatidylinositol 4-kinase B: PIK1 (JDV02_007441).
  1-Phosphatidyl-1D-myo-inositol 4-phosphate => 1-Phosphatidyl-D-myo-inositol 4,5-bisphosphate. ATP + 1-Phosphatidyl-1D-myo-inositol 4-phosphate <=> ADP + 1-Phosphatidyl-D-myo-inositol 4,5-bisphosphate (R03469, EC 2.7.1.68). Catalysed by 1-phosphatidylinositol-4-phosphate 5-kinase: MSS4 (JDV02_004190).
  1-Phosphatidyl-D-myo-inositol 4,5-bisphosphate => D-myo-Inositol 1,4,5-trisphosphate + 1,2-Diacyl-sn-glycerol. 1-Phosphatidyl-D-myo-inositol 4,5-bisphosphate + H2O <=> D-myo-Inositol 1,4,5-trisphosphate + 1,2-Diacyl-sn-glycerol (R03435, EC 3.1.4.11). Catalysed by phosphatidylinositol phospholipase C, delta: JDV02_003499, JDV02_005831, JDV02_009846.
  myo-Inositol 4-phosphate => myo-Inositol. myo-Inositol 4-phosphate + H2O <=> myo-Inositol + Orthophosphate (R01186, EC 3.1.3.25). Catalysed by myo-inositol-1(or 4)-monophosphatase: JDV02_003517, JDV02_007971.
  1D-myo-Inositol 1,3,4,6-tetrakisphosphate => 1D-myo-Inositol 1,3,4,5,6-pentakisphosphate. ATP + 1D-myo-Inositol 1,3,4,6-tetrakisphosphate <=> ADP + 1D-myo-Inositol 1,3,4,5,6-pentakisphosphate (R03478, EC 2.7.1.140). Catalysed by inositol-polyphosphate multikinase: JDV02_003224.
  1D-myo-Inositol 1,3,4,5,6-pentakisphosphate => Phytic acid. Phytic acid + ADP <=> 1D-myo-Inositol 1,3,4,5,6-pentakisphosphate + ATP (R05202, EC 2.7.1.158). Catalysed by inositol-pentakisphosphate 2-kinase: IPK1 (JDV02_000909).
  Phytic acid => 1-Diphosinositol pentakisphosphate. ATP + Phytic acid <=> ADP + 1-Diphosinositol pentakisphosphate (R05799, EC 2.7.4.24). Catalysed by inositol-hexakisphosphate/diphosphoinositol-pentakisphosphate 1-kinase: VIP1 (JDV02_007571).
  1-Diphosinositol pentakisphosphate => 1D-myo-Inositol 1,5-bis(diphosphate) 2,3,4,6-tetrakisphosphate. ATP + 1-Diphosinositol pentakisphosphate <=> ADP + 1D-myo-Inositol 1,5-bis(diphosphate) 2,3,4,6-tetrakisphosphate (R10548, EC 2.7.4.21). Catalysed by inositol-hexakisphosphate 5-kinase: KCS1 (JDV02_010394).
  Phytic acid => 5-PP-InsP5. ATP + Phytic acid <=> ADP + 5-PP-InsP5 (R09087, EC 2.7.4.21). Catalysed by inositol-hexakisphosphate 5-kinase: KCS1.
  5-PP-InsP5 => 1D-myo-Inositol 1,5-bis(diphosphate) 2,3,4,6-tetrakisphosphate. ATP + 5-PP-InsP5 <=> ADP + 1D-myo-Inositol 1,5-bis(diphosphate) 2,3,4,6-tetrakisphosphate (R08964, EC 2.7.4.24). Catalysed by inositol-hexakisphosphate/diphosphoinositol-pentakisphosphate 1-kinase: VIP1.
  1D-myo-Inositol 1,3,4,5-tetrakisphosphate => 1D-myo-Inositol 1,3,4,5,6-pentakisphosphate. ATP + 1D-myo-Inositol 1,3,4,5-tetrakisphosphate <=> ADP + 1D-myo-Inositol 1,3,4,5,6-pentakisphosphate (R10953, EC 2.7.1.151). Catalysed by inositol-polyphosphate multikinase: JDV02_003224.
  D-myo-Inositol 1,4,5-trisphosphate => 1D-myo-Inositol 1,4,5,6-tetrakisphosphate. ATP + D-myo-Inositol 1,4,5-trisphosphate <=> ADP + 1D-myo-Inositol 1,4,5,6-tetrakisphosphate (R05800, EC 2.7.1.151). Catalysed by inositol-polyphosphate multikinase: JDV02_003224.
  1D-myo-Inositol 1,4,5,6-tetrakisphosphate => 1D-myo-Inositol 1,3,4,5,6-pentakisphosphate. ATP + 1D-myo-Inositol 1,4,5,6-tetrakisphosphate <=> ADP + 1D-myo-Inositol 1,3,4,5,6-pentakisphosphate (R05801, EC 2.7.1.151). Catalysed by inositol-polyphosphate multikinase: JDV02_003224.
  1-Phosphatidyl-D-myo-inositol 4,5-bisphosphate => 1-Phosphatidyl-1D-myo-inositol 4-phosphate. 1-Phosphatidyl-D-myo-inositol 4,5-bisphosphate + H2O <=> 1-Phosphatidyl-1D-myo-inositol 4-phosphate + Orthophosphate (R04404, EC 3.1.3.36). Catalysed by inositol polyphosphate 5-phosphatase INPP5B/F: JDV02_004091; synaptojanin: syj1 (JDV02_001706).
  1-Phosphatidyl-D-myo-inositol => 1-Phosphatidyl-1D-myo-inositol 3-phosphate. ATP + 1-Phosphatidyl-D-myo-inositol <=> ADP + 1-Phosphatidyl-1D-myo-inositol 3-phosphate (R03362, EC 2.7.1.137). Catalysed by phosphatidylinositol 3-kinase: VPS34 (JDV02_009892).
  1-Phosphatidyl-1D-myo-inositol 3-phosphate => 1-Phosphatidyl-1D-myo-inositol 3,5-bisphosphate. ATP + 1-Phosphatidyl-1D-myo-inositol 3-phosphate <=> ADP + 1-Phosphatidyl-1D-myo-inositol 3,5-bisphosphate (R05802, EC 2.7.1.150). Catalysed by 1-phosphatidylinositol-3-phosphate 5-kinase: MDM12_1 (JDV02_009061).
  1-Phosphatidyl-1D-myo-inositol 3,5-bisphosphate => 1-Phosphatidyl-1D-myo-inositol 5-phosphate. 1-Phosphatidyl-1D-myo-inositol 3,5-bisphosphate + H2O <=> 1-Phosphatidyl-1D-myo-inositol 5-phosphate + Orthophosphate (R10928, EC 3.1.3.95). Catalysed by myotubularin-related protein 6/7/8: YMR1 (JDV02_007515).
  Phosphatidylinositol-3,4,5-trisphosphate => 1-Phosphatidyl-1D-myo-inositol 3,4-bisphosphate. Phosphatidylinositol-3,4,5-trisphosphate + H2O <=> 1-Phosphatidyl-1D-myo-inositol 3,4-bisphosphate + Orthophosphate (R09827, EC 3.1.3.36). Catalysed by inositol polyphosphate 5-phosphatase INPP5B/F: JDV02_004091; synaptojanin: syj1.
  1-Phosphatidyl-1D-myo-inositol 4-phosphate => 1,2-Diacyl-sn-glycerol + 1D-myo-Inositol 1,4-bisphosphate. 1-Phosphatidyl-1D-myo-inositol 4-phosphate + H2O <=> 1D-myo-Inositol 1,4-bisphosphate + 1,2-Diacyl-sn-glycerol (R10952, EC 3.1.4.11). Catalysed by phosphatidylinositol phospholipase C, delta: JDV02_003499, JDV02_005831, JDV02_009846.
  1-Phosphatidyl-1D-myo-inositol 4-phosphate => 1-Phosphatidyl-D-myo-inositol. 1-Phosphatidyl-1D-myo-inositol 4-phosphate + H2O <=> 1-Phosphatidyl-D-myo-inositol + Orthophosphate (R11680, EC 3.1.3.-). Catalysed by phosphatidylinositol 4-phosphatase: SAC1 (JDV02_009256).
  1-Phosphatidyl-D-myo-inositol => 1-Phosphatidyl-1D-myo-inositol 5-phosphate. ATP + 1-Phosphatidyl-D-myo-inositol <=> ADP + 1-Phosphatidyl-1D-myo-inositol 5-phosphate (R10951, EC 2.7.1.150). Catalysed by 1-phosphatidylinositol-3-phosphate 5-kinase: MDM12_1.

Other genes on the map:
  PKC1_1 (JDV02_000020): Protein kinase C [K02677; EC 2.7.11.13]
  CMD1 (JDV02_010198): Calmodulin [K02183]
